A KEGG organism pathway
Organism: Frateuria edaphi (Prokaryotes > Bacteria > other Gammaproteobacteria > Frateuria)
Genes are placed on KEGG's reference pathway by orthology. The organism may not use every step.

[Reaction sequence 1]
(1) L-Aspartate => 4-Phospho-L-aspartate. ATP + L-Aspartate <=> ADP + 4-Phospho-L-aspartate (R00480, EC 2.7.2.4). Catalysed by bifunctional diaminopimelate decarboxylase / aspartate kinase: LQ772_02815.
(2) 4-Phospho-L-aspartate => L-Aspartate 4-semialdehyde. L-Aspartate 4-semialdehyde + Orthophosphate + NADP+ <=> 4-Phospho-L-aspartate + NADPH + H+ (R02291, EC 1.2.1.11). Catalysed by aspartate-semialdehyde dehydrogenase: LQ772_06115.
(3) L-Aspartate 4-semialdehyde => (2S,4S)-4-Hydroxy-2,3,4,5-tetrahydrodipicolinate. L-Aspartate 4-semialdehyde + Pyruvate <=> (2S,4S)-4-Hydroxy-2,3,4,5-tetrahydrodipicolinate + H2O (R10147, EC 4.3.3.7). Catalysed by 4-hydroxy-tetrahydrodipicolinate synthase: dapA (LQ772_05980).
(4) (2S,4S)-4-Hydroxy-2,3,4,5-tetrahydrodipicolinate => 2,3,4,5-Tetrahydrodipicolinate. 2,3,4,5-Tetrahydrodipicolinate + NAD+ + H2O <=> (2S,4S)-4-Hydroxy-2,3,4,5-tetrahydrodipicolinate + NADH + H+ (R04198, EC 1.17.1.8). Catalysed by 4-hydroxy-tetrahydrodipicolinate reductase: dapB (LQ772_07005), dapB (LQ772_08550). Alternatively: 2,3,4,5-Tetrahydrodipicolinate + NADP+ + H2O <=> (2S,4S)-4-Hydroxy-2,3,4,5-tetrahydrodipicolinate + NADPH + H+ (R04199, EC 1.17.1.8). Catalysed by 4-hydroxy-tetrahydrodipicolinate reductase: dapB.
(5) 2,3,4,5-Tetrahydrodipicolinate => N-Succinyl-2-L-amino-6-oxoheptanedioate. Succinyl-CoA + 2,3,4,5-Tetrahydrodipicolinate + H2O <=> CoA + N-Succinyl-2-L-amino-6-oxoheptanedioate (R04365, EC 2.3.1.117). Catalysed by 2,3,4,5-tetrahydropyridine-2,6-dicarboxylate N-succinyltransferase: dapD (LQ772_12655).
(6) N-Succinyl-2-L-amino-6-oxoheptanedioate <=> N-Succinyl-LL-2,6-diaminoheptanedioate. N-Succinyl-LL-2,6-diaminoheptanedioate + 2-Oxoglutarate <=> N-Succinyl-2-L-amino-6-oxoheptanedioate + L-Glutamate (R04475, EC 2.6.1.17). Catalysed by acetylornithine/N-succinyldiaminopimelate aminotransferase: LQ772_14425.
(7) N-Succinyl-LL-2,6-diaminoheptanedioate => LL-2,6-Diaminoheptanedioate. N-Succinyl-LL-2,6-diaminoheptanedioate + H2O <=> Succinate + LL-2,6-Diaminoheptanedioate (R02734, EC 3.5.1.18). Catalysed by succinyl-diaminopimelate desuccinylase: dapE (LQ772_12645).
(8) LL-2,6-Diaminoheptanedioate <=> meso-2,6-Diaminoheptanedioate (R02735, EC 5.1.1.7). Catalysed by diaminopimelate epimerase: dapF (LQ772_16900).
(9) meso-2,6-Diaminoheptanedioate => L-Lysine. meso-2,6-Diaminoheptanedioate <=> L-Lysine + CO2 (R00451, EC 4.1.1.20). Catalysed by diaminopimelate decarboxylase: lysA (LQ772_01230); bifunctional diaminopimelate decarboxylase / aspartate kinase: LQ772_02815.

[Further reactions]
* meso-2,6-Diaminoheptanedioate => UDP-N-acetylmuramoyl-L-alanyl-gamma-D-glutamyl-meso-2,6-diaminopimelate. ATP + UDP-N-acetylmuramoyl-L-alanyl-D-glutamate + meso-2,6-Diaminoheptanedioate <=> ADP + Orthophosphate + UDP-N-acetylmuramoyl-L-alanyl-gamma-D-glutamyl-meso-2,6-diaminopimelate (R02788, EC 6.3.2.13). Catalysed by UDP-N-acetylmuramoyl-L-alanyl-D-glutamate--2,6-diaminopimelate ligase: LQ772_02065.
* UDP-N-acetylmuramoyl-L-alanyl-gamma-D-glutamyl-meso-2,6-diaminopimelate => UDP-N-acetylmuramoyl-L-alanyl-D-glutamyl-6-carboxy-L-lysyl-D-alanyl-D-alanine. ATP + UDP-N-acetylmuramoyl-L-alanyl-gamma-D-glutamyl-meso-2,6-diaminopimelate + D-Alanyl-D-alanine <=> ADP + Orthophosphate + UDP-N-acetylmuramoyl-L-alanyl-D-glutamyl-6-carboxy-L-lysyl-D-alanyl-D-alanine (R04617, EC 6.3.2.10). Catalysed by UDP-N-acetylmuramoyl-tripeptide--D-alanyl-D-alanine ligase: LQ772_02070.
* L-Homoserine <=> L-Aspartate 4-semialdehyde. L-Homoserine + NAD+ <=> L-Aspartate 4-semialdehyde + NADH + H+ (R01773, EC 1.1.1.3). Catalysed by homoserine dehydrogenase: LQ772_13250.
* L-Homoserine <=> L-Aspartate 4-semialdehyde. L-Homoserine + NADP+ <=> L-Aspartate 4-semialdehyde + NADPH + H+ (R01775, EC 1.1.1.3). Catalysed by homoserine dehydrogenase: LQ772_13250.

This pathway is Lysine biosynthesis - Frateuria edaphi.
KEGG pathway fed00300
Class: Metabolism > Amino acid metabolism

[Modules complete in this genome]
* Lysine biosynthesis, succinyl-DAP pathway, aspartate => lysine (M00016)
